Organism: Catharanthus roseus
Source: CroseusCyc enzyme list, placed on PMN pathways by enzyme name (computationally predicted pathway/genome database)

Reactions in order:
1. L-glutamine + H2O => L-glutamate + ammonia + H+ (EC 3.5.1.38, 3.5.1.2)
   enzyme: glutaminase, encoded by CRO_114401, CRO_140595, CRO_130753, CRO_130814, CRO_138418, CRO_118019, CRO_113965, CRO_119205, CRO_116694, CRO_113548, CRO_100999, CRO_120003, CRO_112981, CRO_112982, CRO_112983, CRO_112984, CRO_129309, CRO_119859, CRO_119860, CRO_101105, CRO_101511, CRO_130294

Genes (22): CRO_114401, CRO_140595, CRO_130753, CRO_130814, CRO_138418, CRO_118019, CRO_113965, CRO_119205, CRO_116694, CRO_113548, CRO_100999, CRO_120003, CRO_112981, CRO_112982, CRO_112983, CRO_112984, CRO_129309, CRO_119859, CRO_119860, CRO_101105, CRO_101511, CRO_130294

Pathway name: L-glutamine degradation I

Identifier: GLUTAMINDEG-PWY
Pathway class: L-glutamine Degradation
Linked pathways: L-glutamate -> L-glutamate degradation II
Evidence in the reference record: experimental

Summary (from the reference record of this pathway):
General Background

L-glutamine is the amino group donor for many cellular biosynthetic reactions and serves as a storage reservoir of ammonia, playing an important role in nitrogen metabolism. In eukaryotes, L-glutamine is converted to L-glutamate by glutaminase, the enzyme responsible for L-glutamine catabolism. In plants, bacteria, and archaea, L-glutamine can also be converted to L-glutamate by the reversible glutamate synthase reaction, also known as GOGAT for glutamine: α-oxoglutarate aminotransferase (see pathway glutamine degradation II). [Voet04, Gottschalk86]

About This Pathway

Wild-type Escherichia coli K-12 grows only poorly on L-glutamine as the sole source of carbon, although mutants that gain the ability to utilize L-glutamine can be isolated easily [PMID 6115851]. In contrast, L-glutamine supports rapid growth as the sole source of nitrogen, although growth is biphasic with a transition in mid-log phase [PMID 12218022]. No mutants unable to utilize L-glutamine as the sole source of nitrogen have been identified.

Two enzymes able to degrade L-glutamine, glutaminase and glutaminase B, were purified from Escherichia coli B; no mutants were identified at the time, and thus the identity of the genes encoding them has not been established. Recently, two genes encoding glutaminases with properties resembling those of glutaminase A and B have been identified in Escherichia coli K-12 [PMID 18459799]. Reviewed in Reitzer, L., Catabolism of Amino Acids and Related Compounds, Module 3.4.7 [ECOSAL].
